Glutathione biosynthesis in Shimwellia blattae DSM 4481 = NBRC 105725

Class: Sulfur metabolism. Proteins placed by automatic annotation (unreviewed entries).

Sub-pathway: glutathione from L-cysteine and L-glutamate
Step 1 of 2: glutamate--cysteine ligase (EC 6.3.2.2). Genes: gshA (EBL_c09030, I2B664)
  L-cysteine + L-glutamate + ATP = gamma-L-glutamyl-L-cysteine + ADP + phosphate + H(+) [RHEA:13285]
Step 2 of 2: glutathione synthase (EC 6.3.2.3). Genes: gshB (EBL_c05720, I2B593)
  gamma-L-glutamyl-L-cysteine + glycine + ATP = glutathione + ADP + phosphate + H(+) [RHEA:13557]
